Folate transport and metabolism - Pseudophryne corroboree (corroboree frog)
KEGG pathway pcob04981
Organism: Pseudophryne corroboree (corroboree frog) (Eukaryotes > Animals > Amphibians > Anura)
Projected from a reference pathway through KEGG orthologs, so not all of it need apply to this organism.
Class: Organismal Systems > Digestive system

Genes:
- 135057794: betaine-homocysteine S-methyltransferase [K00544; EC 2.1.1.5]
- SHMT1 (134945573): glycine hydroxymethyltransferase [K00600; EC 2.1.2.1]
- SHMT2 (135010966): glycine hydroxymethyltransferase [K00600; EC 2.1.2.1]
- ABCC1 (134945222): ATP-binding cassette, subfamily C (CFTR/MRP), member 1 [K05665; EC 7.6.2.3]
- 134945223: ATP-binding cassette, subfamily C (CFTR/MRP), member 1 [K05665; EC 7.6.2.3]
- ABCC3 (135056049): ATP-binding cassette, subfamily C (CFTR/MRP), member 3 [K05667]
- ABCC5 (134909574): ATP-binding cassette, subfamily C (CFTR/MRP), member 5 [K05668]
- ABCC4 (135018469): ATP-binding cassette, subfamily C (CFTR/MRP), member 4 [K05673]
- 134999086: glutamate carboxypeptidase II (folate hydrolase 1) [K14592; EC 3.4.17.21]
- MTHFR (134966830): methylenetetrahydrofolate reductase (NADPH) [K25004; EC 1.5.1.53]
